AGORA2 Shigella flexneri 5a str M90T: Glycolysis/gluconeogenesis
Organism: Shigella flexneri 5a str M90T
33 reactions and 39 genes.

- H2O + Salicin 6-phosphate → 2-(Hydroxymethyl)phenol + D-Glucose 6-phosphate in the cytosol. 6-phospho-beta-glucosidase (EC 3.2.1.86), encoded by Shigella_flexneri_5a_str_M90T__.RAST.CDS.213 or Shigella_flexneri_5a_str_M90T__.RAST.CDS.4261.
- D-Glucose 6-phosphate ⇌ beta-D-glucose 6-phosphate in the cytosol. alpha-D-Glucose 6-phosphate ketol-isomerase (EC 5.3.1.9), encoded by Shigella_flexneri_5a_str_M90T__.RAST.CDS.3825.
- beta-D-glucose 6-phosphate ⇌ D-Fructose 6-phosphate in the cytosol. beta-D-Glucose 6-phosphate ketol-isomerase (EC 5.3.1.9), encoded by Shigella_flexneri_5a_str_M90T__.RAST.CDS.3825.
- ATP + D-Fructose 6-phosphate → ADP + D-Fructose 1,6-bisphosphate + H+ in the cytosol. Phosphofructokinase (EC 2.7.1.11), encoded by 1086030.3.1639_23.peg or 1086030.3.3885_22.peg.
- D-Fructose 1,6-bisphosphate ⇌ Dihydroxyacetone phosphate + Glyceraldehyde 3-phosphate in the cytosol. Fructose-Bisphosphate Aldolase (EC 4.1.2.13), encoded by 1086030.3.2346_4.peg or 1086030.3.3236_5.peg.
- Dihydroxyacetone phosphate ⇌ Glyceraldehyde 3-phosphate in the cytosol. Triose-Phosphate Isomerase (EC 5.3.1.1), encoded by 1086030.3.3882_45.peg.
- Glyceraldehyde 3-phosphate + NAD+ + phosphate ⇌ 3-Phospho-D-glyceroyl phosphate + H+ + NADH in the cytosol. Glyceraldehyde-3-Phosphate Dehydrogenase (EC 1.2.1.12, 1.2.1.59), encoded by 1086030.3.1565_11.peg or 1086030.3.1954_11.peg.
- 3-Phospho-D-glyceroyl phosphate + H2O → 3-Phospho-D-glycerate + H+ + phosphate in the cytosol. Acylphosphatase (EC 3.6.1.7), encoded by Shigella_flexneri_5a_str_M90T__.RAST.CDS.2456.
- 3-Phospho-D-glycerate + ATP ⇌ 3-Phospho-D-glyceroyl phosphate + ADP in the cytosol. Phosphoglycerate Kinase (EC 2.7.2.3), encoded by 1086030.3.3237_30.peg.
- D-Glycerate 2-phosphate ⇌ 3-Phospho-D-glycerate in the cytosol. Phosphoglycerate Mutase (EC 5.4.2.1, 5.4.2.11, 5.4.2.12), encoded by 1086030.3.4777_33.peg or 1086030.3.640_33.peg.
- D-Fructose 1,6-bisphosphate + H2O → D-Fructose 6-phosphate + phosphate in the cytosol. Fructose-Bisphosphatase (EC 3.1.3.11), encoded by 1086030.3.3247_10.peg or 1086030.3.4319_10.peg or 1086030.3.4599_8.peg.
- D-Glucose 6-phosphate ⇌ D-Fructose 6-phosphate in the cytosol. Glucose-6-Phosphate Isomerase (EC 5.3.1.9), encoded by 1086030.3.4524_27.peg.
- beta D-Glucose 1-phosphate ⇌ beta-D-glucose 6-phosphate in the cytosol. phosphoglucomutase (EC 5.4.2.2), encoded by Shigella_flexneri_5a_str_M90T__.RAST.CDS.2034.
- D-Glucose 1-phosphate ⇌ D-Glucose 6-phosphate in the cytosol. Phosphoglucomutase (EC 5.4.2.2, 5.4.2.5, 5.4.2.8), encoded by Shigella_flexneri_5a_str_M90T__.RAST.CDS.2826.
- H2O + Salicin 6-phosphate → 2-(Hydroxymethyl)phenol + beta-D-glucose 6-phosphate in the cytosol. Salicin 6 phosphate glucohydrolase (EC 3.2.1.86), encoded by Shigella_flexneri_5a_str_M90T__.RAST.CDS.386 or (Shigella_flexneri_5a_str_M90T__.RAST.CDS.213 or Shigella_flexneri_5a_str_M90T__.RAST.CDS.4261).
- Arbutin 6-phosphate + H2O → D-Glucose 6-phosphate + Hydroquinone in the cytosol. Arbutin 6-phosphate glucohydrolase (EC 3.2.1.86), encoded by Shigella_flexneri_5a_str_M90T__.RAST.CDS.4261 or Shigella_flexneri_5a_str_M90T__.RAST.CDS.213.
- Arbutin 6-phosphate + H2O → beta-D-glucose 6-phosphate + Hydroquinone in the cytosol. Arbutin 6-phosphate glucohydrolase (EC 3.2.1.86), encoded by Shigella_flexneri_5a_str_M90T__.RAST.CDS.386 or (Shigella_flexneri_5a_str_M90T__.RAST.CDS.213 or Shigella_flexneri_5a_str_M90T__.RAST.CDS.4261).
- Acetate + ATP + CoA → Acetyl-CoA + AMP + Diphosphate in the cytosol. Acetyl Coenzyme A Synthetase (EC 6.2.1.1), encoded by Shigella_flexneri_5a_str_M90T__.RAST.CDS.3877.
- S-Acetyldihydrolipoamide + CoA ⇌ Acetyl-CoA + dihydrolipoamide in the cytosol. pyruvate dehydrogenase (dihydrolipoamide) reversible (EC 2.3.1.12), encoded by Shigella_flexneri_5a_str_M90T__.RAST.CDS.3443.
- dihydrolipoamide + NAD+ → H+ + lipoamide + NADH in the cytosol. pyruvate dehydrogenase (dihydrolipoamide dehydrogenase) (EC 1.8.1.4), encoded by Shigella_flexneri_5a_str_M90T__.RAST.CDS.3442 or Shigella_flexneri_5a_str_M90T__.RAST.CDS.3442.
- Ethanol + NAD+ ⇌ Acetaldehyde + H+ + NADH in the cytosol. alcohol dehydrogenase (ethanol) (EC 1.1.1.1, 1.1.1.71), encoded by Shigella_flexneri_5a_str_M90T__.RAST.CDS.3783 or Shigella_flexneri_5a_str_M90T__.RAST.CDS.2127 or Shigella_flexneri_5a_str_M90T__.RAST.CDS.1562 or Shigella_flexneri_5a_str_M90T__.RAST.CDS.4088.
- 6-Phospho-beta-D-glucosyl-(1,4)-D-glucose + H2O → D-Glucose 6-phosphate + D-glucose in the cytosol. 6-phospho-beta-glucosidase (EC 3.2.1.86), encoded by Shigella_flexneri_5a_str_M90T__.RAST.CDS.4261 or Shigella_flexneri_5a_str_M90T__.RAST.CDS.213.
- beta D-glucose ⇌ D-glucose in the cytosol. aldose 1-epimerase (glucose), reversible (EC 5.1.3.3), encoded by Shigella_flexneri_5a_str_M90T__.RAST.CDS.2897.
- ATP + D-glucose → ADP + D-Glucose 6-phosphate + H+ in the cytosol. Hexokinase (D-Glucose:ATP) (EC 2.7.1.1, 2.7.1.2), encoded by Shigella_flexneri_5a_str_M90T__.RAST.CDS.759.
- D-Glycerate 2-phosphate ⇌ H2O + Phosphoenolpyruvate in the cytosol. Enolase (EC 4.2.1.11), encoded by 1086030.3.2915_3.peg.
- ADP + H+ + Phosphoenolpyruvate → ATP + Pyruvate in the cytosol. Pyruvate Kinase (EC 2.7.1.40), encoded by 1086030.3.1857_36.peg or 1086030.3.2029_36.peg.
- L-lactate + NAD+ ⇌ H+ + NADH + Pyruvate in the cytosol. L-Lactate Dehydrogenase (EC 1.1.1.27), encoded by Shigella_flexneri_5a_str_M90T__.RAST.CDS.4108.
- ATP + H2O + Pyruvate → AMP + 2 H+ + Phosphoenolpyruvate + phosphate in the cytosol. phosphoenolpyruvate synthase (EC 2.7.9.2), encoded by Shigella_flexneri_5a_str_M90T__.RAST.CDS.1817.
- ATP + D-Fructose 1-phosphate → ADP + D-Fructose 1,6-bisphosphate + H+ in the cytosol. fructose-1-phosphate kinase (EC 2.7.1.56), encoded by Shigella_flexneri_5a_str_M90T__.RAST.CDS.985 and unknown gene.
- D-Glucose 1-phosphate + H2O → D-glucose + phosphate in the cytosol. Glucose-1-phosphatase, irreversible, encoded by Shigella_flexneri_5a_str_M90T__.RAST.CDS.2419.
- ATP + D-Glucose 1-phosphate + H+ → ADP alpha-D-glucoside(2-) + Diphosphate in the cytosol. glucose-1-phosphate adenylyltransferase (EC 2.7.7.27), encoded by Shigella_flexneri_5a_str_M90T__.RAST.CDS.4631 and unknown gene.
- ATP + beta D-glucose → ADP + beta-D-glucose 6-phosphate + H+ in the cytosol. ATPD-glucose 6-phosphotransferase (EC 2.7.1.1), encoded by Shigella_flexneri_5a_str_M90T__.RAST.CDS.759.
- ATP + D-Tagatose 6-phosphate → ADP + H+ + D-Tagatose 1,6-biphosphate in the cytosol. Phosphofructokinase (EC 2.7.1.11), encoded by (Shigella_flexneri_5a_str_M90T__.RAST.CDS.985 and unknown gene) or Shigella_flexneri_5a_str_M90T__.RAST.CDS.4469.

Genes: Shigella_flexneri_5a_str_M90T__.RAST.CDS.213, Shigella_flexneri_5a_str_M90T__.RAST.CDS.4261, Shigella_flexneri_5a_str_M90T__.RAST.CDS.386, Shigella_flexneri_5a_str_M90T__.RAST.CDS.3877, Shigella_flexneri_5a_str_M90T__.RAST.CDS.2456, Shigella_flexneri_5a_str_M90T__.RAST.CDS.3783, Shigella_flexneri_5a_str_M90T__.RAST.CDS.2127, Shigella_flexneri_5a_str_M90T__.RAST.CDS.1562, Shigella_flexneri_5a_str_M90T__.RAST.CDS.4088, 1086030.3.2915_3.peg, 1086030.3.2346_4.peg, 1086030.3.3236_5.peg, 1086030.3.3247_10.peg, 1086030.3.4319_10.peg, 1086030.3.4599_8.peg, Shigella_flexneri_5a_str_M90T__.RAST.CDS.985, Shigella_flexneri_5a_str_M90T__.RAST.CDS.2419, Shigella_flexneri_5a_str_M90T__.RAST.CDS.3825, Shigella_flexneri_5a_str_M90T__.RAST.CDS.2897, 1086030.3.1565_11.peg, 1086030.3.1954_11.peg, Shigella_flexneri_5a_str_M90T__.RAST.CDS.4631, Shigella_flexneri_5a_str_M90T__.RAST.CDS.759, Shigella_flexneri_5a_str_M90T__.RAST.CDS.4108, Shigella_flexneri_5a_str_M90T__.RAST.CDS.3443, Shigella_flexneri_5a_str_M90T__.RAST.CDS.3442, 1086030.3.1639_23.peg, 1086030.3.3885_22.peg, Shigella_flexneri_5a_str_M90T__.RAST.CDS.4469, 1086030.3.4524_27.peg, 1086030.3.3237_30.peg, 1086030.3.4777_33.peg, 1086030.3.640_33.peg, Shigella_flexneri_5a_str_M90T__.RAST.CDS.2826, Shigella_flexneri_5a_str_M90T__.RAST.CDS.2034, Shigella_flexneri_5a_str_M90T__.RAST.CDS.1817, 1086030.3.1857_36.peg, 1086030.3.2029_36.peg, 1086030.3.3882_45.peg